L-lysine biosynthesis via DAP pathway in Actinomadura harenae

Class: Amino-acid biosynthesis. Proteins placed by automatic annotation (unreviewed entries).

Sub-pathway: (S)-tetrahydrodipicolinate from L-aspartate
Step 1 of 4: aspartate kinase (EC 2.7.2.4). Genes: EBO15_00650 (A0A3M2ME44)
  L-aspartate + ATP = 4-phospho-L-aspartate + ADP [RHEA:23776]
Step 2 of 4: aspartate-semialdehyde dehydrogenase (EC 1.2.1.11). Genes: asd (EBO15_03010, A0A3M2MCN6)
  L-aspartate 4-semialdehyde + phosphate + NADP(+) = 4-phospho-L-aspartate + NADPH + H(+) [RHEA:24284]
Step 3 of 4: 4-hydroxy-tetrahydrodipicolinate synthase (EC 4.3.3.7). Genes: dapA (EBO15_30285, A0A3M2LPJ1)
  L-aspartate 4-semialdehyde + pyruvate = (2S,4S)-4-hydroxy-2,3,4,5-tetrahydrodipicolinate + H2O + H(+) [RHEA:34171]
Step 4 of 4: 4-hydroxy-tetrahydrodipicolinate reductase (EC 1.17.1.8). Genes: dapB (EBO15_30200, A0A3M2LP88)
  (S)-2,3,4,5-tetrahydrodipicolinate + NADP(+) + H2O = (2S,4S)-4-hydroxy-2,3,4,5-tetrahydrodipicolinate + NADPH + H(+) [RHEA:35331]
  (S)-2,3,4,5-tetrahydrodipicolinate + NAD(+) + H2O = (2S,4S)-4-hydroxy-2,3,4,5-tetrahydrodipicolinate + NADH + H(+) [RHEA:35323]

Sub-pathway: DL-2,6-diaminopimelate from LL-2,6-diaminopimelate
Step 1 of 1: diaminopimelate epimerase (EC 5.1.1.7). Genes: dapF (EBO15_04490, A0A3M2MCG8)
  (2S,6S)-2,6-diaminopimelate = meso-2,6-diaminopimelate [RHEA:15393]

Sub-pathway: L-lysine from DL-2,6-diaminopimelate
Step 1 of 1: diaminopimelate decarboxylase (EC 4.1.1.20). Genes: lysA (EBO15_09220, A0A3M2M7Z4)
  meso-2,6-diaminopimelate + H(+) = L-lysine + CO2 [RHEA:15101]
